UMP biosynthesis via de novo pathway in Bordetella genomosp. 12

Class: Pyrimidine metabolism. Proteins placed by automatic annotation (unreviewed entries).

Sub-pathway: (S)-dihydroorotate from bicarbonate
Step 1 of 3: carbamoyl-phosphate synthase (glutamine-hydrolyzing) (EC 6.3.5.5); glutaminase (EC 3.5.1.2). Genes: carA (CAL22_14090, A0A261VBS6)
  hydrogencarbonate + L-glutamine + 2 ATP + H2O = carbamoyl phosphate + L-glutamate + 2 ADP + phosphate + 2 H(+) [RHEA:18633]
  L-glutamine + H2O = L-glutamate + NH4(+) [RHEA:15889]
Step 1 of 3: carbamoyl-phosphate synthase (glutamine-hydrolyzing) (EC 6.3.5.5); carbamoyl-phosphate synthase (ammonia) (EC 6.3.4.16). Genes: carB (CAL22_14085, A0A261VA88)
  hydrogencarbonate + L-glutamine + 2 ATP + H2O = carbamoyl phosphate + L-glutamate + 2 ADP + phosphate + 2 H(+) [RHEA:18633]
  hydrogencarbonate + NH4(+) + 2 ATP = carbamoyl phosphate + 2 ADP + phosphate + 2 H(+) [RHEA:18029]
Step 2 of 3: aspartate carbamoyltransferase (EC 2.1.3.2). Genes: CAL22_12895 (A0A261V9K3)
  carbamoyl phosphate + L-aspartate = N-carbamoyl-L-aspartate + phosphate + H(+) [RHEA:20013]
Step 3 of 3: dihydroorotase (EC 3.5.2.3). Genes: pyrC (CAL22_03430, A0A261VUV1)
  (S)-dihydroorotate + H2O = N-carbamoyl-L-aspartate + H(+) [RHEA:24296]

Sub-pathway: orotate from (S)-dihydroorotate (quinone route)
Step 1 of 1: dihydroorotate dehydrogenase (quinone) (EC 1.3.5.2). Genes: pyrD (CAL22_16820, A0A261VD47)
  (S)-dihydroorotate + a quinone = orotate + a quinol [RHEA:30187]

Sub-pathway: UMP from orotate
Step 1 of 2: orotate phosphoribosyltransferase (EC 2.4.2.10). Genes: pyrE (CAL22_01920, A0A261VT90)
  orotidine 5'-phosphate + diphosphate = orotate + 5-phospho-alpha-D-ribose 1-diphosphate [RHEA:10380]
Step 2 of 2: orotidine-5'-phosphate decarboxylase (EC 4.1.1.23). Genes: pyrF (CAL22_17575, A0A261VBS9)
  orotidine 5'-phosphate + H(+) = UMP + CO2 [RHEA:11596]
